MapMan bin: Protein homeostasis > protein quality control
Species: Solanum tuberosum
Database: MapMan bin assignment (Mercator4 v7, UniTato)
Identifier: 19.1
Parent bin: Protein homeostasis
Child terms with annotated genes: 19 > 1 > 7 (9); Protein homeostasis > protein quality control > mitochondrial Hsp70 chaperone system (6); Protein homeostasis > protein quality control > cytosolic  Hsp70 chaperone system (78); Protein homeostasis > protein quality control > Hsp90 chaperone system (37); Protein homeostasis > protein quality control > ER Quality Control (ERQC) machinery (24); Protein homeostasis > protein quality control > ribosome-associated chaperone activities (8); Protein homeostasis > protein quality control > plastidial Hsp70 chaperone system (8); Protein homeostasis > protein quality control > mitochondrial chaperonin system (5); Protein homeostasis > protein quality control > smallHsp holdase chaperone activities (36)

19 > 1 > 7 (9):
Soltu.DM.01G029950, Soltu.DM.07G013010, Soltu.DM.12G026300, Soltu.DM.12G026310, Soltu.DM.01G015090, Soltu.DM.11G023190, Soltu.DM.03G035550, Soltu.DM.06G030400, Soltu.DM.02G011600

Protein homeostasis > protein quality control > mitochondrial Hsp70 chaperone system (6):
- Soltu.DM.01G027970
- Soltu.DM.01G029020
- Soltu.DM.01G045550
- Soltu.DM.01G045580
- Soltu.DM.07G026620
- Soltu.DM.12G021450

Protein homeostasis > protein quality control > cytosolic  Hsp70 chaperone system (78):
- LOC102604715 (dnaJ homolog subfamily B member 13)
- PGSC0003DMG400019954
- Soltu.DM.01G003950
- Soltu.DM.01G014580
- Soltu.DM.01G020370
- Soltu.DM.01G021780
- Soltu.DM.01G022770
- Soltu.DM.01G022780
- Soltu.DM.01G030070
- Soltu.DM.01G031200
- Soltu.DM.01G037700
- Soltu.DM.01G037770
- Soltu.DM.01G038980
- Soltu.DM.01G039980
- Soltu.DM.01G049730
- Soltu.DM.02G001450
- Soltu.DM.02G007650
- Soltu.DM.02G017060
- Soltu.DM.02G020060
- Soltu.DM.03G009920
- Soltu.DM.03G016820
- Soltu.DM.03G020480
- Soltu.DM.03G022750
- Soltu.DM.03G024160
- Soltu.DM.03G026730
- Soltu.DM.03G031860
- Soltu.DM.03G037350
- Soltu.DM.04G006560
- Soltu.DM.04G007430
- Soltu.DM.04G009180
- Soltu.DM.04G010050
- Soltu.DM.04G025290
- Soltu.DM.04G030720
- Soltu.DM.04G031200
- Soltu.DM.05G004810
- Soltu.DM.05G013490
- Soltu.DM.05G017600
- Soltu.DM.05G020570
- Soltu.DM.05G025710
- Soltu.DM.06G000360
- Soltu.DM.06G003020
- Soltu.DM.06G012970
- Soltu.DM.06G026230
- Soltu.DM.06G031410
- Soltu.DM.07G000910
- Soltu.DM.07G011240
- Soltu.DM.07G011250
- Soltu.DM.07G015710
- Soltu.DM.07G020240
- Soltu.DM.07G021080
- Soltu.DM.07G028240
- Soltu.DM.08G003660
- Soltu.DM.08G008700
- Soltu.DM.08G016730
- Soltu.DM.08G026970
- Soltu.DM.09G001930
- Soltu.DM.09G002330
- Soltu.DM.09G023780
- Soltu.DM.09G024280
- Soltu.DM.10G020640
- Soltu.DM.10G022510
- Soltu.DM.10G026150
- Soltu.DM.10G028380
- Soltu.DM.10G029530
- Soltu.DM.11G007460
- Soltu.DM.11G008880
- Soltu.DM.11G011400
- Soltu.DM.11G020400
- Soltu.DM.11G020440
- Soltu.DM.11G024690
- Soltu.DM.12G001420
- Soltu.DM.12G004570
- Soltu.DM.12G007280
- Soltu.DM.12G010550
- Soltu.DM.12G010560
- Soltu.DM.12G011130
- Sotub04g023650
- Sotub09g005400

Protein homeostasis > protein quality control > Hsp90 chaperone system (37):
Soltu.DM.03G022580, Soltu.DM.03G023300, Soltu.DM.03G023440, Soltu.DM.03G032790, Soltu.DM.03G032820, Soltu.DM.03G032840, Soltu.DM.04G011530, Soltu.DM.04G028180, Soltu.DM.04G036710, Soltu.DM.05G001570, Soltu.DM.06G006550, Soltu.DM.06G013460, Soltu.DM.06G013540, Soltu.DM.06G013740, Soltu.DM.06G032250, Soltu.DM.07G015790, Soltu.DM.07G027620, Soltu.DM.08G000410, Soltu.DM.08G000500, Soltu.DM.08G004460, Soltu.DM.08G025460, Soltu.DM.08G025550, Soltu.DM.09G018830, Soltu.DM.09G023370, Soltu.DM.09G024930,
Soltu.DM.09G029330, Soltu.DM.09G029340, Soltu.DM.10G001010, Soltu.DM.10G025980, Soltu.DM.10G029020, Soltu.DM.11G019380, Soltu.DM.11G025340, Soltu.DM.11G026070, Soltu.DM.12G007350, Soltu.DM.12G021000, Soltu.DM.S000130, Sotub11g023160

Protein homeostasis > protein quality control > ER Quality Control (ERQC) machinery (24):
- Soltu.DM.12G021300
- Soltu.DM.08G029470
- Soltu.DM.01G042970
- Soltu.DM.05G026920
- Soltu.DM.03G022200
- Soltu.DM.07G014280
- Soltu.DM.04G005820
- Soltu.DM.03G032300
- Soltu.DM.01G039370
- Soltu.DM.08G029760
- Soltu.DM.02G013570
- Soltu.DM.11G015300
- Soltu.DM.02G019750
- Soltu.DM.06G009500
- Soltu.DM.04G018070
- Soltu.DM.03G027800
- Soltu.DM.06G024590
- Soltu.DM.09G006040
- Soltu.DM.01G040140
- Soltu.DM.06G014870
- Soltu.DM.09G008690
- Soltu.DM.01G024680
- Soltu.DM.11G017240
- Soltu.DM.03G031150

Protein homeostasis > protein quality control > ribosome-associated chaperone activities (8):
- Soltu.DM.01G035880
- Soltu.DM.03G021410
- Soltu.DM.03G029280
- Soltu.DM.03G029290
- Soltu.DM.07G004530
- Soltu.DM.09G002650
- Soltu.DM.10G026340
- Soltu.DM.10G030140

Protein homeostasis > protein quality control > plastidial Hsp70 chaperone system (8):
Soltu.DM.11G011960 Soltu.DM.01G042380 Soltu.DM.01G044560 Soltu.DM.11G010660 Soltu.DM.04G032140 Soltu.DM.03G030860 Soltu.DM.03G032720 Soltu.DM.10G026130

Protein homeostasis > protein quality control > mitochondrial chaperonin system (5):
- Soltu.DM.03G036440
- Soltu.DM.05G023510
- Soltu.DM.05G027110
- Soltu.DM.07G004660
- Soltu.DM.09G028060

Protein homeostasis > protein quality control > smallHsp holdase chaperone activities (36):
- LOC102606436 (17.6 kDa class I heat shock protein)
- Soltu.DM.01G041960
- Soltu.DM.02G020010
- Soltu.DM.03G000240
- Soltu.DM.03G021700
- Soltu.DM.03G027830
- Soltu.DM.03G037330
- Soltu.DM.04G008820
- Soltu.DM.06G015160
- Soltu.DM.06G015260
- Soltu.DM.06G015290
- Soltu.DM.06G015350
- Soltu.DM.06G015380
- Soltu.DM.06G031840
- Soltu.DM.06G031850
- Soltu.DM.06G031870
- Soltu.DM.06G031880
- Soltu.DM.06G034670
- Soltu.DM.07G025410
- Soltu.DM.08G012580
- Soltu.DM.08G012670
- Soltu.DM.08G024980
- Soltu.DM.08G024990
- Soltu.DM.08G025000
- Soltu.DM.09G009430
- Soltu.DM.09G009440
- Soltu.DM.09G009450
- Soltu.DM.09G009460
- Soltu.DM.09G009470
- Soltu.DM.09G017180
- Soltu.DM.09G019950
- Soltu.DM.09G024510
- Soltu.DM.12G010920
- Soltu.DM.12G026320
- Soltu.DM.12G026330
- Sotub06g032360
